Spermidine biosynthesis in Thermoanaerobacter brockii subsp. finnii Ako-1

Class: Amine and polyamine biosynthesis. Proteins placed by automatic annotation (unreviewed entries).

Sub-pathway: spermidine from putrescine
Step 1 of 1: spermidine synthase (EC 2.5.1.16). Genes: speE (Thebr_1171, E8USS5)
  S-adenosyl 3-(methylsulfanyl)propylamine + putrescine = S-methyl-5'-thioadenosine + spermidine + H(+) [RHEA:12721]
